One subsystem of EMBL GEMs Acinetobacter soli GFJ2, a genome-scale metabolic model of Acinetobacter soli GFJ2: 12 reactions and 21 genes.
The model file names no subsystems; reactions are grouped by the subsystem or pathway that their identifiers have in BiGG, VMH, KEGG or MetaCyc, so a group may be only a fragment of its pathway.

- Cys-Gly + H2O -> L-Cysteine + Glycine in the cytosol. Alanyl aminopeptidase (cys-gly) (EC 3.4.13.18), encoded by WP_004936859.1 or WP_076032290.1 or WP_076032571.1 or WP_076033609.1.
- L-Cysteine + H2O -> Hydrogen sulfide + Ammonium + Pyruvate in the cytosol. Cysteine Desulfhydrase (EC 4.4.1.8), encoded by WP_076032247.1 or WP_076032970.1 or WP_076033434.1.
- O-Acetyl-L-serine + Hydrogen sulfide -> Acetate + L-Cysteine + H+ in the cytosol. Cysteine synthase (EC 2.5.1.65), encoded by cysM or WP_076032390.1.
- L-Cysteine -> L-Alanine + Sulfur in the cytosol. Cysteine desulfurase, encoded by WP_004936859.1.
- ATP + GTP + H2O + Sulfate -> Adenosine 5'-phosphosulfate + GDP + Phosphate + Diphosphate in the cytosol. Sulfate adenyltransferase (EC 2.7.7.4), encoded by tuf or (cysD and WP_076032813.1).
- Adenosine 5'-phosphosulfate + ATP -> ADP + H+ + 3'-Phosphoadenylyl sulfate in the cytosol. Adenylyl-sulfate kinase (EC 2.7.1.25), encoded by WP_076033299.1.
- 3'-Phosphoadenylyl sulfate + Reduced thioredoxin -> 2 H+ + Adenosine 3',5'-bisphosphate + Sulfite + Oxidized thioredoxin in the cytosol. Phosphoadenylyl-sulfate reductase (thioredoxin) (EC 1.8.4.8), encoded by trxA or WP_076033059.1.
- H2O + Adenosine 3',5'-bisphosphate -> AMP + Phosphate in the cytosol. 3',5'-bisphosphate nucleotidase (EC 3.1.3.7), encoded by surE or WP_076032691.1.
- Glutaredoxin (reduced) + 3'-Phosphoadenylyl sulfate -> Glutaredoxin (oxidized) + 2 H+ + Adenosine 3',5'-bisphosphate + Sulfite in the cytosol. Phosphoadenylyl-sulfate reductase (glutaredoxin) (EC 1.8.4.8), encoded by grxD.
- Acetyl-CoA + L-Serine <-> O-Acetyl-L-serine + Coenzyme A in the cytosol. Serine O-acetyltransferase (EC 2.3.1.30), encoded by cysE or WP_076032463.1 or WP_076033319.1.
- O-Acetyl-L-serine + Thiosulfate -> Acetate + S-Sulfo-L-cysteine in the cytosol. O-acetyl-L-serine sulfhydrylase (EC 2.5.1.47), encoded by cysM.
- 2 Reduced glutathione + S-Sulfo-L-cysteine -> L-Cysteine + Oxidized glutathione + H+ + Sulfite in the cytosol. S-sulfo-L-cysteine sulfite lyase, no gene assigned.

Genes: WP_076033299.1, WP_004936859.1, WP_076032290.1, WP_076032571.1, WP_076033609.1, surE, WP_076032691.1, WP_076032247.1, WP_076032970.1, WP_076033434.1, cysM, WP_076032390.1, trxA, WP_076033059.1, grxD, tuf, cysD, WP_076032813.1, cysE, WP_076032463.1, WP_076033319.1

Subsystem: Cysteine Metabolism